L-cysteine biosynthesis in Glutamicibacter soli

Class: Amino-acid biosynthesis. Proteins placed by automatic annotation (unreviewed entries).

Sub-pathway: L-cysteine from L-homocysteine and L-serine
Step 1 of 2: cystathionine beta-synthase (EC 4.2.1.22). Genes: C1H84_11325 (A0A365YDA2)
  L-homocysteine + L-serine = L,L-cystathionine + H2O [RHEA:10112]
